Arginine biosynthesis in Halorientalis IM1011

Genome GCF_001989615.1 (Euryarchaeota); 11 of 12 orthologous groups present.

- ArgA, N-acetylglutamate synthase (COG1246; EC 2.3.1.1): BV210_RS03495 (WP_077205300.1, 193 aa), BV210_RS08330 (WP_077206183.1, 229 aa)
- ArgB, N-acetylglutamate kinase (COG0548; EC 2.7.2.8): BV210_RS07085 (WP_077205955.1, 275 aa)
- ArgC, N-acetyl-gamma-glutamylphosphate reductase (COG0002; EC 1.2.1.38): BV210_RS07080 (WP_077205954.1, 351 aa)
- ArgD, Acetylornithine aminotransferase (COG0160; EC 2.6.1.11): BV210_RS09255 (WP_077206391.1, 456 aa), BV210_RS15780 (WP_077207572.1, 442 aa)
- ArgD, Acetylornithine aminotransferase (COG4992; EC 2.6.1.11;EC 2.6.1.17): BV210_RS07090 (WP_077205956.1, 379 aa)
- ArgE, Acetylornithine deacetylase (COG0624; EC 3.5.1.16): BV210_RS04125 (WP_077205416.1, 357 aa), BV210_RS06285 (WP_077205810.1, 379 aa), BV210_RS07095 (WP_077205957.1, 361 aa), BV210_RS17050 (WP_077207819.1, 423 aa), BV210_RS18680 (WP_077208291.1, 422 aa), BV210_RS18690 (WP_077208295.1, 394 aa)
- CarA, Carbamoylphosphate synthase small subunit (COG0505; EC 6.3.5.5): BV210_RS12805 (WP_077207021.1, 348 aa)
- CarB, Carbamoylphosphate synthase large subunit (COG0458; EC 6.3.5.5): BV210_RS12835 (WP_077207026.1, 1066 aa)
- ArgF, Ornithine carbamoyltransferase (COG0078; EC 2.1.3.3): BV210_RS07100 (WP_077205958.1, 295 aa)
- ArgG, Argininosuccinate synthase (COG0137; EC 6.3.4.5): BV210_RS07060 (WP_077205950.1, 420 aa)
- ArgH, Argininosuccinate lyase (COG0165; EC 4.3.2.1): BV210_RS07065 (WP_077205951.1, 510 aa)
Not found in this genome: ArgJ (COG1364)
